Citrate cycle (TCA cycle) - Lactobacillus intestinalis
KEGG pathway liq00020
Organism: Lactobacillus intestinalis (Prokaryotes > Bacteria > Bacilli > Lactobacillus)
Derived from the reference map by orthology, which does not show that the pathway is active here.
Class: Metabolism > Carbohydrate metabolism

The citrate cycle (TCA cycle, Krebs cycle) is an important aerobic pathway for the final steps of the oxidation of carbohydrates and fatty acids. The cycle starts with acetyl-CoA, the activated form of acetate, derived from glycolysis and pyruvate oxidation for carbohydrates and from beta oxidation of fatty acids. The two-carbon acetyl group in acetyl-CoA is transferred to the four-carbon compound of oxaloacetate to form the six-carbon compound of citrate. In a series of reactions two carbons in citrate are oxidized to CO2 and the reaction pathway supplies NADH for use in the oxidative phosphorylation and other metabolic processes. The pathway also supplies important precursor metabolites including 2-oxoglutarate. At the end of the cycle the remaining four-carbon part is transformed back to oxaloacetate. According to the genome sequence data, many organisms seem to lack genes for the full cycle, but contain genes for specific segments.

Reactions
* Fumarate <=> (S)-Malate. (S)-Malate <=> Fumarate + H2O (R01082, EC 4.2.1.2). Catalysed by fumarate hydratase, class II: KBW87_03750.
* Oxaloacetate => Phosphoenolpyruvate. ATP + Oxaloacetate <=> ADP + Phosphoenolpyruvate + CO2 (R00341, EC 4.1.1.49). Catalysed by phosphoenolpyruvate carboxykinase (ATP): KBW87_06350.
